Cystinosis, Ocular Nonnephropathic (SMP0125613)

Organism: Homo sapiens
Category: Disease

Description:
Ocular non-nephropathic cystinosis, also known as adult-onset cystinosis, is a rare inborn error of metabolism (IEM) and autosomal recessive disorder of the cysteine metabolism pathway. It is caused by a defect in the CTNS gene, which encodes the protein cystinosin, which acts as a cystine/H+ symporter that transports L-cysteine out of the lysosome. Ocular non-nephropathic cystinosis is characterized by a buildup of cysteine in cells, in the case of this form in the cornea. Symptoms include photophobia and damage to the cornea due to crystals forming from the excess cysteine. However, unlike other forms of cystinosis, no or minimal kidney damage occurs. Treatment with cysteamine, a drug that can convert cysteine into a form that can be secreted by the lysosome, can be effective in all of the forms of cystinosis. It is estimated that ocular non-nephropathic cystinosis affects less than 1 in 100,000 to 200,000 individuals, which is the rate of the more severe nephropathic cystinosis.

Reactions among these elements:
1. L-Cysteine + Oxoglutaric acid <=> 3-Mercaptopyruvic acid + L-Glutamic acid; catalyst: Aspartate aminotransferase, cytoplasmic (GOT1)
2. 3-Mercaptopyruvic acid + Cyanide => Pyruvic acid + Thiocyanate; catalyst: 3-mercaptopyruvate sulfurtransferase (MPST)
3. Adenosine triphosphate + L-Glutamic acid + L-Cysteine => Adenosine diphosphate + Phosphoric acid + γ-Glutamylcysteine; catalyst: Glutamate--cysteine ligase (GCLC, GCLM)
4. L-Cysteine + Oxygen => 3-Sulfinoalanine; catalyst: Cysteine dioxygenase type 1 (CDO1)
5. 3-Sulfinoalanine + Oxoglutaric acid => 3-Sulfinylpyruvic acid + L-Glutamic acid; catalyst: Aspartate aminotransferase, cytoplasmic (GOT1)
6. 3-Sulfinylpyruvic acid + Water => Pyruvic acid + Sulfite
7. Adenosine triphosphate + L-Cysteine + tRNA(Cys) => Adenosine monophosphate + Pyrophosphate + L-Cysteinyl-tRNA(Cys); catalyst: Cysteine--tRNA ligase, cytoplasmic (CARS1)
8. L-Cysteine + Water => Hydrogen sulfide + Pyruvic acid + Ammonia; catalyst: Cystathionine gamma-lyase (CTH)

Proteins:
Cystinosin (CTNS, O60931); Aspartate aminotransferase, cytoplasmic (GOT1, P17174); 3-mercaptopyruvate sulfurtransferase (MPST, P25325); L-lactate dehydrogenase A-like 6A (LDHAL6A, Q6ZMR3); Cysteine dioxygenase type 1 (CDO1, Q16878); Cystathionine gamma-lyase (CTH, P32929); Cysteine--tRNA ligase, cytoplasmic (CARS1, P49589); Glutamate--cysteine ligase

Genes in the diagram:
GCLC, GCLM

Compounds and other labels in the diagram:
3-Mercaptolactic acid; 3-Mercaptopyruvic acid; 3-Sulfinoalanine; 3-Sulfinylpyruvic acid; Adenosine diphosphate; Adenosine monophosphate; Adenosine triphosphate; Ammonia; Cyanide; Glycine; Hydrogen sulfide; Hypotaurine; L-Cysteine; L-Cysteinyl-tRNA(Cys); L-Glutamic acid; NAD; NADH; Oxoglutaric acid; Oxygen; Phosphoric acid; Pyridoxal 5'-phosphate; Pyrophosphate; Pyruvate; Pyruvic acid; Sulfite; Taurine; Thiocyanate; tRNA(Cys); Water; Zinc (II) ion; γ-Glutamylcysteine

References:
PMID 10625078, PMID 12370309, PMID 16702335, PMID 29530337, PMID 1974457, PMID 14702039, PMID 15164054, PMID 1953758, PMID 10591208